XMP biosynthesis via de novo pathway in Jannaschia seohaensis

Class: Purine metabolism. Proteins placed by automatic annotation (unreviewed entries).

Sub-pathway: XMP from IMP
Step 1 of 1: IMP dehydrogenase (EC 1.1.1.205). Genes: guaB (BCF38_104117, A0A2Y9ARA0)
  IMP + NAD(+) + H2O = XMP + NADH + H(+) [RHEA:11708]
